# Thiamine metabolism - Hymenobacter monticola
KEGG pathway hmt00730
Organism: Hymenobacter monticola (Prokaryotes > Bacteria > Bacteroidota > Hymenobacter)
Projected from a reference pathway through KEGG orthologs, so not all of it need apply to this organism.
Class: Metabolism > Metabolism of cofactors and vitamins

## Thiamine biosynthesis, prokaryotes, AIR (+ DXP/tyrosine) => TMP/TPP (module M00127, partly present)
1) Sulfur-carrier protein => Adenylyl-[sulfur-carrier protein]. Reaction R07459. No gene is listed for this step.
2) Adenylyl-[sulfur-carrier protein] => Thiocarboxy-[sulfur-carrier protein]. Reaction R07461. No gene is listed for this step.
3) New starting compound: L-Tyrosine => Iminoglycine. L-Tyrosine + S-Adenosyl-L-methionine + Reduced acceptor <=> Iminoglycine + 4-Cresol + 5'-Deoxyadenosine + L-Methionine + Acceptor (R10246, EC 4.1.99.19). Catalysed by 2-iminoacetate synthase: thiH (MTP16_03635).
4) 1-Deoxy-D-xylulose 5-phosphate + Iminoglycine + Thiocarboxy-[sulfur-carrier protein] => 2-[(2R,5Z)-2-Carboxy-4-methylthiazol-5(2H)-ylidene]ethyl phosphate. 1-Deoxy-D-xylulose 5-phosphate + Iminoglycine + Thiocarboxy-[sulfur-carrier protein] <=> 2-[(2R,5Z)-2-Carboxy-4-methylthiazol-5(2H)-ylidene]ethyl phosphate + Sulfur-carrier protein + 2 H2O (R10247, EC 2.8.1.10). Catalysed by thiazole synthase: MTP16_03640.
5) 2-[(2R,5Z)-2-Carboxy-4-methylthiazol-5(2H)-ylidene]ethyl phosphate => 2-(2-Carboxy-4-methylthiazol-5-yl)ethyl phosphate. Reaction R09977. No gene is listed for this step.
6) New starting compound: Aminoimidazole ribotide => 4-Amino-2-methyl-5-(phosphooxymethyl)pyrimidine. Aminoimidazole ribotide + S-Adenosyl-L-methionine <=> 4-Amino-2-methyl-5-(phosphooxymethyl)pyrimidine + 5'-Deoxyadenosine + L-Methionine + Formate + CO (R03472, EC 4.1.99.17). Catalysed by phosphomethylpyrimidine synthase: thiC (MTP16_03655).
7) 4-Amino-2-methyl-5-(phosphooxymethyl)pyrimidine => 4-Amino-5-hydroxymethyl-2-methylpyrimidine diphosphate. ATP + 4-Amino-2-methyl-5-(phosphooxymethyl)pyrimidine <=> ADP + 4-Amino-5-hydroxymethyl-2-methylpyrimidine diphosphate (R04509, EC 2.7.4.7). Catalysed by hydroxymethylpyrimidine/phosphomethylpyrimidine kinase: MTP16_03650.
8) 4-Amino-5-hydroxymethyl-2-methylpyrimidine diphosphate + 2-(2-Carboxy-4-methylthiazol-5-yl)ethyl phosphate => Thiamin monophosphate. 4-Amino-5-hydroxymethyl-2-methylpyrimidine diphosphate + 2-(2-Carboxy-4-methylthiazol-5-yl)ethyl phosphate <=> Thiamin monophosphate + Diphosphate + CO2 (R10712, EC 2.5.1.3). Catalysed by thiamine-phosphate pyrophosphorylase: MTP16_03625, MTP16_03645.
9) Thiamin monophosphate => Thiamin diphosphate. ATP + Thiamin monophosphate <=> ADP + Thiamin diphosphate (R00617, EC 2.7.4.16). Catalysed by thiamine-monophosphate kinase: thiL (MTP16_15255).

## Thiamine salvage pathway, HMP/HET => TMP (module M00899, partly present)
1) 5-(2-Hydroxyethyl)-4-methylthiazole => 4-Methyl-5-(2-phosphooxyethyl)thiazole. Reaction R04448. No gene is listed for this step.
2) New starting compound: 4-Amino-5-hydroxymethyl-2-methylpyrimidine => 4-Amino-2-methyl-5-(phosphooxymethyl)pyrimidine. ATP + 4-Amino-5-hydroxymethyl-2-methylpyrimidine <=> ADP + 4-Amino-2-methyl-5-(phosphooxymethyl)pyrimidine (R03471, EC 2.7.1.49). Catalysed by hydroxymethylpyrimidine/phosphomethylpyrimidine kinase: MTP16_03650.
3) 4-Amino-2-methyl-5-(phosphooxymethyl)pyrimidine => 4-Amino-5-hydroxymethyl-2-methylpyrimidine diphosphate. Reaction R04509 (MTP16_03650), as in step 7 of module M00127.
4) 4-Amino-5-hydroxymethyl-2-methylpyrimidine diphosphate + 4-Methyl-5-(2-phosphooxyethyl)thiazole => Thiamin monophosphate. 4-Amino-5-hydroxymethyl-2-methylpyrimidine diphosphate + 4-Methyl-5-(2-phosphooxyethyl)thiazole <=> Diphosphate + Thiamin monophosphate (R03223, EC 2.5.1.3). Catalysed by thiamine-phosphate pyrophosphorylase: MTP16_03625, MTP16_03645.

## Further reactions
  Thiamin monophosphate => Thiamine. Thiamin monophosphate + H2O <=> Thiamine + Orthophosphate (R02135, EC 3.1.3.100). Catalysed by ribosome biogenesis GTPase / thiamine phosphate phosphatase: rsgA (MTP16_19770).
  Thiamin diphosphate => Thiamin monophosphate. Thiamin diphosphate + H2O <=> Thiamin monophosphate + Orthophosphate (R00615, EC 3.6.1.-). Catalysed by ribosome biogenesis GTPase / thiamine phosphate phosphatase: rsgA.
  Thiamin diphosphate => Thiamin triphosphate. Thiamin diphosphate + ADP <=> Thiamin triphosphate + AMP (R11319, EC 2.7.4.3). Catalysed by adenylate kinase: MTP16_12090.
  D-Glyceraldehyde 3-phosphate + Pyruvate => 1-Deoxy-D-xylulose 5-phosphate. Pyruvate + D-Glyceraldehyde 3-phosphate <=> 1-Deoxy-D-xylulose 5-phosphate + CO2 (R05636, EC 2.2.1.7). Catalysed by 1-deoxy-D-xylulose-5-phosphate synthase: dxs (MTP16_05070).
  [Enzyme]-cysteine + L-Cysteine => [Enzyme]-S-sulfanylcysteine. [Enzyme]-cysteine + L-Cysteine <=> [Enzyme]-S-sulfanylcysteine + L-Alanine (R07460, EC 2.8.1.7). Catalysed by cysteine desulfurase: MTP16_08915, MTP16_15160.
